Pentose and glucuronate interconversions - Actinacidiphila reveromycinica
KEGG pathway arev00040
Organism: Actinacidiphila reveromycinica (Prokaryotes > Bacteria > Actinomycetota > Actinacidiphila)
Derived from the reference map by orthology, which does not show that the pathway is active here.
Class: Metabolism > Carbohydrate metabolism

## Reactions
  UDP-glucose <=> UDP-glucuronate. UDP-glucose + H2O + 2 NAD+ <=> UDP-glucuronate + 2 NADH + 2 H+ (R00286, EC 1.1.1.22). Catalysed by UDPglucose 6-dehydrogenase: RVR_3594.
  D-Glucose 1-phosphate => UDP-glucose. UTP + D-Glucose 1-phosphate <=> Diphosphate + UDP-glucose (R00289, EC 2.7.7.9). Catalysed by UTP--glucose-1-phosphate uridylyltransferase: RVR_3760.
  D-Mannonate <=> 2-Dehydro-3-deoxy-D-gluconate. D-Mannonate <=> 2-Dehydro-3-deoxy-D-gluconate + H2O (R05606, EC 4.2.1.8). Catalysed by mannonate dehydratase: RVR_9922.
  L-Xylulose <=> L-Xylulose 1-phosphate. ATP + L-Xylulose <=> ADP + L-Xylulose 1-phosphate (R01902, EC 2.7.1.5). Catalysed by rhamnulokinase: RVR_696.
  L-Xylulose <=> L-Lyxose (R01906, EC 5.3.1.-). Catalysed by L-rhamnose isomerase / sugar isomerase: RVR_691.
  D-Xylose <=> D-Xylulose (R01432, EC 5.3.1.5). Catalysed by xylose isomerase: RVR_6482.
  Xylitol => D-Xylose. Xylitol + Oxygen <=> D-Xylose + Hydrogen peroxide (R07152, EC 1.1.3.41). Catalysed by alditol oxidase: RVR_1015.
  D-Ribulose 5-phosphate <=> D-Xylulose 5-phosphate (R01529, EC 5.1.3.1). Catalysed by ribulose-phosphate 3-epimerase: RVR_1060.
  D-Ribitol 5-phosphate <=> D-Ribulose 5-phosphate. D-Ribitol 5-phosphate + NADP+ <=> D-Ribulose 5-phosphate + NADPH + H+ (R01525, EC 1.1.1.405). Catalysed by ribitol-5-phosphate 2-dehydrogenase (NADP+) / D-ribitol-5-phosphate cytidylyltransferase: RVR_3123.
  D-Ribulose <=> D-Ribulose 5-phosphate. ATP + D-Ribulose <=> ADP + D-Ribulose 5-phosphate (R01526, EC 2.7.1.16, 2.7.1.47). Catalysed by L-ribulokinase: RVR_9953; D-ribulokinase: RVR_1981.
  D-Ribulose 1-phosphate <=> Glycerone phosphate + Glycolaldehyde (R12696, EC 4.1.2.17). Catalysed by L-fuculose-phosphate aldolase: RVR_1915.
  L-Ribulose <=> L-Ribulose 5-phosphate. ATP + L-Ribulose <=> ADP + L-Ribulose 5-phosphate (R02439, EC 2.7.1.16). Catalysed by L-ribulokinase: RVR_9953.
  L-Ribulose 5-phosphate <=> D-Xylulose 5-phosphate (R05850, EC 5.1.3.4). Catalysed by L-ribulose-5-phosphate 4-epimerase: RVR_9956.
  D-Ribitol 5-phosphate <=> CDP-ribitol. CTP + D-Ribitol 5-phosphate <=> Diphosphate + CDP-ribitol (R02921, EC 2.7.7.40). Catalysed by ribitol-5-phosphate 2-dehydrogenase (NADP+) / D-ribitol-5-phosphate cytidylyltransferase: RVR_3123.
